# Cell wall organisation > cutin and suberin > export > suberin/cutin lipid exporter (DSO)

Organism: Setaria viridis
Source: MapMan bin assignment (PLAZA 5.0)

Genes assigned to this bin (2):
- LOC117841035 (ABC transporter G family member 11)
- LOC117863879 (ABC transporter G family member 11)

Identifier: 21.9.4.1
Parent bin: Cell wall organisation > cutin and suberin > export
